# Lipid metabolism > lipid A biosynthesis > lipid-A-disaccharide synthase (LpxB)

Organism: Glycine max
Source: MapMan bin assignment (PLAZA 5.0)

Genes assigned to this bin (1):
- LOC100803768 (probable lipid-A-disaccharide synthase, mitochondrial)

Identifier: 5.6.4
Parent bin: Lipid metabolism > lipid A biosynthesis
